# Synechococcus sp. KORDI-52

Carbohydrate-active enzymes of this genome, by CAZy family (locus or protein name [GenBank protein]).
Taxonomy ID: 585425
Lineage: cellular organisms; Bacteria; Bacillati; Cyanobacteriota/Melainabacteria group; Cyanobacteriota; Cyanophyceae; Synechococcales; Synechococcaceae; Synechococcus; unclassified Synechococcus
Glycoside Hydrolases (GH) in 18 proteins; GlycosylTransferases (GT) in 37 proteins; Carbohydrate Esterases (CE) in 2 proteins; Carbohydrate-Binding Modules (CBM) in 5 proteins

GH3 (1): KR52_04355 [AII48387.1]
GH13 (3): KR52_14435 [AII50315.1]; KR52_02935 [AII48114.1]; KR52_14420 [AII50312.1]
GH19 (1): KR52_03730 [AII48266.1]
GH23 (1): KR52_01100 [AII47764.1]
GH38 (1): KR52_01175 [AII47778.1]
GH57 (1): KR52_06580 [AII48807.1]
GH77 (1): KR52_08160 [AII49113.1]
GH100 (1): KR52_00005 [AII47582.1]
GH104 (2): KR52_09155 [AII49310.1]; KR52_11860 [AII49826.1]
GH116 (1): KR52_12350 [AII49921.1]
GHnc (2): KR52_07465 [AII48978.1]; KR52_12100 [AII49873.1]
GT1 (1): KR52_05665 [AII48628.1]
GT2 (11): KR52_06110 [AII48715.1]; KR52_12250 [AII49902.1]; KR52_00725 [AII47696.1]; KR52_04350 [AII48386.1]; KR52_10525 [AII49574.1]; KR52_04255 [AII48368.1]; KR52_01700 [AII47536.1]; KR52_02170 [AII47966.1]; KR52_06130 [AII48719.1]; KR52_01540 [AII47847.1]; KR52_08730 [AII49227.1]
GT2+GT2 (1): KR52_02085 [AII47949.1]
GT4 (9): KR52_14080 [AII50251.1]; KR52_06190 [AII48731.1]; KR52_02500 [AII48030.1]; KR52_02215 [AII47975.1]; KR52_01650 [AII47867.1]; KR52_01655 [AII47868.1]; KR52_01660 [AII47869.1]; KR52_01670 [AII47871.1]; KR52_12760 [AII49999.1]
GT4+GT2 (1): KR52_06085 [AII48710.1]
GT5 (1): KR52_11005 [AII49665.1]
GT19 (1): KR52_05505 [AII48598.1]
GT20 (1): KR52_09455 (fragment) [AII49367.1]
GT26 (1): KR52_01305 [AII47801.1]
GT28 (1): KR52_03625 [AII48245.1]
GT35 (1): KR52_01760 [AII47887.1]
GT51 (1): KR52_12910 [AII50025.1]
GT81 (1): KR52_02930 [AII48113.1]
GT83 (1): KR52_14075 [AII50250.1]
GT107+GT107 (1): KR52_05005 [AII48503.1]
GT119 (2): KR52_00420 [AII47658.1]; KR52_05060 [AII48514.1]
GT121 (1): KR52_01085 [AII47761.1]
CE9 (1): KR52_03965 [AII48312.1]
CE11 (1): KR52_05490 [AII48595.1]
CBM2+CBM2+GH18 (1): KR52_03955 (probable fragment) [AII48310.1]
CBM48+GH13 (2): KR52_11950 [AII49844.1]; KR52_05605 [AII48617.1]
CBM50 (1): KR52_09855 [AII49444.1]
CBM50+CBM50+CBM50 (1): KR52_14445 [AII50317.1]